L-tryptophan degradation via kynurenine pathway in Rhizobium album

Class: Amino-acid degradation. Proteins placed by automatic annotation (unreviewed entries).

Sub-pathway: L-kynurenine from L-tryptophan
Step 1 of 2: tryptophan 2,3-dioxygenase (EC 1.13.11.11). Genes: kynA (DEM27_14355, A0A2U2DRA2)
  L-tryptophan + O2 = N-formyl-L-kynurenine [RHEA:24536]
